DNA damage response > homologous recombination repair (HR) > Smc5-Smc6 complex > NSE5-NSE6 subcomplex > component NSE5
Asparagus officinalis, MapMan bin assignment (PLAZA 5.0)

Identifier: 14.3.6.3.1
Parent bin: DNA damage response > homologous recombination repair (HR) > Smc5-Smc6 complex > NSE5-NSE6 subcomplex

Genes assigned to this bin (1):
- evm.TU.AsparagusV1_04.308.V1.1
